Organism: Aquilegia oxysepala
Source: MapMan bin assignment (PLAZA 5.0)

Genes assigned to this bin (1):
- Aqoxy5G00192

MapMan bin: External stimuli response > toxic compounds > arsenic > glutathione-mediated detoxification > phytochelatin synthase (PCS)
Identifier: 26.7.2.3.1
Parent bin: External stimuli response > toxic compounds > arsenic > glutathione-mediated detoxification
